Target: Prkab1
Organism: Mus musculus (translated from human by orthology)
Evidence: text mining, prediction, high-throughput screens or automatic expansion of pathway diagrams; not curated as such by hand
Identifier: Q9R078
Protein name: 5'-AMP-activated protein kinase subunit beta-1

Text-mined or predicted regulation:
1. Cdk1 (Cyclin-dependent kinase 1) acts on Prkab1 [NetworKIN; PMID 17570479]
2. Gsk3b (Glycogen synthase kinase-3 beta) acts on Prkab1 [NetworKIN; PMID 17570479]
3. Prkacb (cAMP-dependent protein kinase catalytic subunit beta) acts on Prkab1 [NetworKIN; PMID 17570479]
4. Prkdc (DNA-dependent protein kinase catalytic subunit) acts on Prkab1 [NetworKIN; PMID 17570479]
5. Rps6ka3 (Ribosomal protein S6 kinase alpha-3) acts on Prkab1 [NetworKIN; PMID 17570479]
6. Wbp2 (WW domain-binding protein 2) acts on Prkab1 [REACH; PMID 33658485]
7. Transcription factors without a cited paper, each regulates transcription of Prkab1: Ctcf [ENCODE-proximal, HOCOMOCO, PAZAR, DoRothEA confidence C]; E2f4, Fos, Foxp1, Hnf4a, Stat1, Tfap2c [PAZAR, DoRothEA confidence D]; Ets1 [JASPAR, PAZAR, DoRothEA confidence C]; Gabpa, Gata1, Tal1 [ENCODE-proximal]; Gata2 [ENCODE-proximal, PAZAR, DoRothEA confidence D]; Nr4a1, Smad5, Zbtb11, Zfp110, Zfp369 [ReMap, DoRothEA confidence D]
8. Phosphorylation at Ser24 by Prkacb [KEA; PMID 17570479]
9. Phosphorylation at Ser108 by Wbp2 [REACH; PMID 33658485]
10. Phosphorylation at Thr148 by Prkab1 [RLIMS-P; PMID 25792737, 26831516]
11. Phosphorylation at Ser181 by Cdk1 [KEA; PMID 17570479]; Gsk3b [KEA; PMID 17570479]